L-phenylalanine degradation in Meleagris gallopavo

Class: Amino-acid degradation. Proteins placed by automatic annotation (unreviewed entries).

Sub-pathway: acetoacetate and fumarate from L-phenylalanine
Step 2 of 6: tyrosine transaminase (EC 2.6.1.5); aromatic-amino-acid transaminase (EC 2.6.1.57). Genes: TAT (G1N9W7)
  L-tyrosine + 2-oxoglutarate = 3-(4-hydroxyphenyl)pyruvate + L-glutamate [RHEA:15093]
Step 4 of 6: homogentisate 1,2-dioxygenase (EC 1.13.11.5). Genes: HGD (G1NN95)
  homogentisate + O2 = 4-maleylacetoacetate + H(+) [RHEA:15449]
Step 5 of 6: maleylacetoacetate isomerase (EC 5.2.1.2). Genes: GSTZ1 (G1NJN4)
  4-maleylacetoacetate = 4-fumarylacetoacetate [RHEA:14817]
Step 5 of 6: maleylacetoacetate isomerase (EC 5.2.1.2); glutathione transferase (EC 2.5.1.18). Genes: GSTZ1 (A0A803Y047)
  4-maleylacetoacetate = 4-fumarylacetoacetate [RHEA:14817]
  RX + glutathione = an S-substituted glutathione + a halide anion + H(+) [RHEA:16437]
Step 6 of 6: fumarylacetoacetase (EC 3.7.1.2). Genes: FAH (G1N8A1)
  4-fumarylacetoacetate + H2O = acetoacetate + fumarate + H(+) [RHEA:10244]
